Pathway: Glycolysis / Gluconeogenesis - Brucella ovis
KEGG pathway bov00010
Organism: Brucella ovis (Prokaryotes > Bacteria > Alphaproteobacteria > Brucella)
Genes are placed on KEGG's reference pathway by orthology. The organism may not use every step.
Class: Metabolism > Carbohydrate metabolism

Glycolysis, core module involving three-carbon compounds (module M00002, complete in this genome):
Step 1: Glycerone phosphate <=> D-Glyceraldehyde 3-phosphate. D-Glyceraldehyde 3-phosphate <=> Glycerone phosphate (R01015, EC 5.3.1.1). Catalysed by triosephosphate isomerase (TIM): tpiA-2 (BOV_1097).
Step 2: D-Glyceraldehyde 3-phosphate <=> 3-Phospho-D-glyceroyl phosphate. D-Glyceraldehyde 3-phosphate + Orthophosphate + NAD+ <=> 3-Phospho-D-glyceroyl phosphate + NADH + H+ (R01061, EC 1.2.1.12). Catalysed by glyceraldehyde 3-phosphate dehydrogenase (phosphorylating): gap (BOV_1670).
Step 3: 3-Phospho-D-glyceroyl phosphate <=> 3-Phospho-D-glycerate. ATP + 3-Phospho-D-glycerate <=> ADP + 3-Phospho-D-glyceroyl phosphate (R01512, EC 2.7.2.3). Catalysed by phosphoglycerate kinase: pgk (BOV_1671).
Step 4: 3-Phospho-D-glycerate <=> 2-Phospho-D-glycerate. 2-Phospho-D-glycerate <=> 3-Phospho-D-glycerate (R01518, EC 5.4.2.11). Catalysed by 2,3-bisphosphoglycerate-dependent phosphoglycerate mutase: gpm (BOV_A0990).
Step 5: 2-Phospho-D-glycerate <=> Phosphoenolpyruvate. 2-Phospho-D-glycerate <=> Phosphoenolpyruvate + H2O (R00658, EC 4.2.1.11). Catalysed by enolase 1/2/3: eno (BOV_1092).
Step 6: Phosphoenolpyruvate => Pyruvate. ATP + Pyruvate <=> ADP + Phosphoenolpyruvate (R00200, EC 2.7.1.40). Catalysed by pyruvate kinase: pyk (BOV_1688).

Pyruvate oxidation, pyruvate => acetyl-CoA (module M00307, complete in this genome):
Step 1: Pyruvate + Thiamin diphosphate => 2-(alpha-Hydroxyethyl)thiamine diphosphate. Pyruvate + Thiamin diphosphate <=> 2-(alpha-Hydroxyethyl)thiamine diphosphate + CO2 (R00014, EC 1.2.4.1). Catalysed by pyruvate dehydrogenase E1 component subunit alpha: pdhA (BOV_1087); pyruvate dehydrogenase E1 component subunit beta: pdhB (BOV_1086).
Step 2: 2-(alpha-Hydroxyethyl)thiamine diphosphate + Enzyme N6-(lipoyl)lysine <=> [Dihydrolipoyllysine-residue acetyltransferase] S-acetyldihydrolipoyllysine + Thiamin diphosphate (R03270, EC 1.2.4.1). Catalysed by pyruvate dehydrogenase E1 component subunit alpha: pdhA; pyruvate dehydrogenase E1 component subunit beta: pdhB.
Step 3: [Dihydrolipoyllysine-residue acetyltransferase] S-acetyldihydrolipoyllysine <=> Acetyl-CoA + Enzyme N6-(dihydrolipoyl)lysine. Acetyl-CoA + Enzyme N6-(dihydrolipoyl)lysine <=> CoA + [Dihydrolipoyllysine-residue acetyltransferase] S-acetyldihydrolipoyllysine (R02569, EC 2.3.1.12). Catalysed by pyruvate dehydrogenase E2 component (dihydrolipoyllysine-residue acetyltransferase): BOV_1085.
Alternative to steps 1-3: Pyruvate => Acetyl-CoA. Pyruvate + CoA + NAD+ <=> Acetyl-CoA + CO2 + NADH + H+ (R00209, EC 1.2.1.104). Catalysed by pyruvate dehydrogenase E1 component subunit alpha: pdhA; pyruvate dehydrogenase E1 component subunit beta: pdhB; dihydrolipoyl dehydrogenase: lpdA-1 (BOV_A0459), lpdA-2 (BOV_1084), lpdA-3 (BOV_1847); pyruvate dehydrogenase E2 component (dihydrolipoyllysine-residue acetyltransferase): BOV_1085.
Step 4: Enzyme N6-(dihydrolipoyl)lysine <=> Enzyme N6-(lipoyl)lysine. Enzyme N6-(dihydrolipoyl)lysine + NAD+ <=> Enzyme N6-(lipoyl)lysine + NADH + H+ (R07618, EC 1.8.1.4). Catalysed by dihydrolipoyl dehydrogenase: lpdA-1, lpdA-2, lpdA-3.

Glycolysis (Embden-Meyerhof pathway), glucose => pyruvate (module M00001, partly present):
Step 1: alpha-D-Glucose => alpha-D-Glucose 6-phosphate. ATP + alpha-D-Glucose <=> ADP + alpha-D-Glucose 6-phosphate (R01786, EC 2.7.1.2). Catalysed by glucokinase: glk (BOV_A0987).
Step 2: alpha-D-Glucose 6-phosphate <=> D-Fructose 6-phosphate (R13199, EC 5.3.1.9). Catalysed by glucose-6-phosphate isomerase: pgi (BOV_0299).
Step 3: D-Fructose 6-phosphate => D-Fructose 1,6-bisphosphate. Reaction R00756 or R05805. No gene is listed for this step.
Step 4: D-Fructose 1,6-bisphosphate <=> Glycerone phosphate + D-Glyceraldehyde 3-phosphate (R01068, EC 4.1.2.13). Catalysed by fructose-bisphosphate aldolase, class II: fba (BOV_A0818).
Step 5: Glycerone phosphate <=> D-Glyceraldehyde 3-phosphate. Reaction R01015 (tpiA-2), as in step 1 of module M00002.
Step 6: D-Glyceraldehyde 3-phosphate <=> 3-Phospho-D-glyceroyl phosphate. Reaction R01061 (gap), as in step 2 of module M00002.
Step 7: 3-Phospho-D-glyceroyl phosphate <=> 3-Phospho-D-glycerate. Reaction R01512 (pgk), as in step 3 of module M00002.
Step 8: 3-Phospho-D-glycerate <=> 2-Phospho-D-glycerate. Reaction R01518 (gpm), as in step 4 of module M00002.
Step 9: 2-Phospho-D-glycerate <=> Phosphoenolpyruvate. Reaction R00658 (eno), as in step 5 of module M00002.
Step 10: Phosphoenolpyruvate => Pyruvate. Reaction R00200 (pyk), as in step 6 of module M00002.

Further reactions:
D-Fructose 1,6-bisphosphate => D-Fructose 6-phosphate. D-Fructose 1,6-bisphosphate + H2O <=> D-Fructose 6-phosphate + Orthophosphate (R00762, EC 3.1.3.11). Catalysed by fructose-1,6-bisphosphatase I: fbp (BOV_A0819); fructose-1,6-bisphosphatase II / sedoheptulose-1,7-bisphosphatase: glpX (BOV_1236).
alpha-D-Glucose <=> beta-D-Glucose (R01602, EC 5.1.3.3). Catalysed by aldose 1-epimerase: galM (BOV_0850).
beta-D-Glucose => beta-D-Glucose 6-phosphate. ATP + beta-D-Glucose <=> ADP + beta-D-Glucose 6-phosphate (R01600, EC 2.7.1.2). Catalysed by glucokinase: glk.
alpha-D-Glucose 6-phosphate <=> beta-D-Glucose 6-phosphate (R02739, EC 5.3.1.9). Catalysed by glucose-6-phosphate isomerase: pgi.
alpha-D-Glucose 6-phosphate <=> beta-D-Fructose 6-phosphate (R02740, EC 5.3.1.9). Catalysed by glucose-6-phosphate isomerase: pgi.
Pyruvate <=> Phosphoenolpyruvate. ATP + Pyruvate + Orthophosphate <=> AMP + Phosphoenolpyruvate + Diphosphate (R00206, EC 2.7.9.1). Catalysed by pyruvate, orthophosphate dikinase: ppdK (BOV_0503).
Acetate => Acetyl-CoA. ATP + Acetate + CoA <=> AMP + Diphosphate + Acetyl-CoA (R00235, EC 6.2.1.1). Catalysed by acetyl-CoA synthetase: acsA (BOV_1744).
Acetaldehyde <=> Acetate. Acetaldehyde + NAD+ + H2O <=> Acetate + NADH + H+ (R00710, EC 1.2.1.3). Catalysed by aldehyde dehydrogenase (NAD+): BOV_A0956, BOV_A0631.
Acetaldehyde <=> Acetate. Acetaldehyde + NADP+ + H2O <=> Acetate + NADPH + H+ (R00711, EC 1.2.1.-). Catalysed by aldehyde dehydrogenase: BOV_0194.
Ethanol <=> Acetaldehyde. Ethanol + NAD+ <=> Acetaldehyde + NADH + H+ (R00754, EC 1.1.1.1). Catalysed by alcohol dehydrogenase: BOV_A0687, BOV_0844; alcohol dehydrogenase, propanol-preferring: BOV_0195, BOV_1026.
D-Glucose 1-phosphate <=> alpha-D-Glucose 6-phosphate (R00959, EC 5.4.2.2). Catalysed by phosphoglucomutase: pgm (BOV_0058).

Modules complete in this genome:
Glycolysis, core module involving three-carbon compounds (M00002)
Pyruvate oxidation, pyruvate => acetyl-CoA (M00307)
